Organism: Arsenicicoccus cauae. Proteins placed by automatic annotation (unreviewed entries).

Member: molybdopterin molybdotransferase (EC 2.10.1.1). Genes: GGG17_02790 (A0A6I3IGN3)
  adenylyl-molybdopterin + molybdate = Mo-molybdopterin + AMP + H(+) [RHEA:35047]
Member: GTP 3',8-cyclase (EC 4.1.99.22). Genes: moaA (GGG17_13610, A0A6I3J0W9)
  GTP + AH2 + S-adenosyl-L-methionine = (8S)-3',8-cyclo-7,8-dihydroguanosine 5'-triphosphate + 5'-deoxyadenosine + L-methionine + A + H(+) [RHEA:49576]
Other members. Genes: moaC (GGG17_02785, A0A6I3I3Z8), GGG17_02780 (A0A6I3IE32)

Pathway: molybdopterin biosynthesis (cofactor biosynthesis) in Arsenicicoccus cauae.
